Adenosylcobalamin biosynthesis in Jeotgalibacillus alimentarius

Class: Cofactor biosynthesis. Proteins placed by automatic annotation (unreviewed entries).

Sub-pathway: cob(II)yrinate a,c-diamide from sirohydrochlorin (anaerobic route)
Step 10 of 10: cobyrinate a,c-diamide synthase (glutamine-hydrolyzing) (EC 6.3.5.11). Genes: cbiA (KP77_11360, A0A0C2SCE2)
  cob(II)yrinate + 2 L-glutamine + 2 ATP + 2 H2O = cob(II)yrinate a,c diamide + 2 L-glutamate + 2 ADP + 2 phosphate + 2 H(+) [RHEA:26289]

Sub-pathway: adenosylcobalamin from cob(II)yrinate a,c-diamide
Step 2 of 7: corrinoid adenosyltransferase (EC 2.5.1.17). Genes: KP77_29750 (A0A0C2VHS1)
  2 cob(II)alamin + reduced [electron-transfer flavoprotein] + 2 ATP = 2 adenosylcob(III)alamin + 2 triphosphate + oxidized [electron-transfer flavoprotein] + 3 H(+) [RHEA:28671]
  2 cob(II)yrinate a,c diamide + reduced [electron-transfer flavoprotein] + 2 ATP = 2 adenosylcob(III)yrinate a,c-diamide + 2 triphosphate + oxidized [electron-transfer flavoprotein] + 3 H(+) [RHEA:11528]
Step 5 of 7: adenosylcobinamide-phosphate guanylyltransferase (EC 2.7.7.62); adenosylcobinamide kinase (EC 2.7.1.156). Genes: KP77_29790 (A0A0C2R173)
  adenosylcob(III)inamide phosphate + GTP + H(+) = adenosylcob(III)inamide-GDP + diphosphate [RHEA:22712]
  adenosylcob(III)inamide + ATP = adenosylcob(III)inamide phosphate + ADP + H(+) [RHEA:15769]
  adenosylcob(III)inamide + GTP = adenosylcob(III)inamide phosphate + GDP + H(+) [RHEA:15765]
Step 7 of 7: adenosylcobinamide-GDP ribazoletransferase (EC 2.7.8.26). Genes: cobS (KP77_29780, A0A0C2RQN2)
  alpha-ribazole + adenosylcob(III)inamide-GDP = adenosylcob(III)alamin + GMP + H(+) [RHEA:16049]
  alpha-ribazole 5'-phosphate + adenosylcob(III)inamide-GDP = adenosylcob(III)alamin 5'-phosphate + GMP + H(+) [RHEA:23560]

Not placed at a step:
Other members. Genes: KP77_29760 (A0A0C2V4V5), cobD (KP77_29810, A0A0C2V4W0)
